Fatty Acid Metabolism in Acidihalobacter prosperus F5
Subsystem of EMBL GEMs Acidihalobacter prosperus F5, a genome-scale metabolic model of Acidihalobacter prosperus F5. It holds 3 reactions.
The model file names no subsystems; reactions are grouped by the subsystem or pathway that their identifiers have in BiGG, VMH, KEGG or MetaCyc, so a group may be only a fragment of its pathway.

1. Fatty acid oxidation (tetradecanoate)
   ATP + 7 CoA + 6 FAD + 6 H2O + 6 NAD+ + Tetradecanoate (n-C14:0) -> 7 Acetyl-CoA + AMP + 6 FADH2 + 6 H+ + 6 NADH + Diphosphate  (cytosol)

2. FAO10
   ATP + 9 CoA + 7 FAD + 8 H2O + 8 NAD+ + Octadecenoate (n-C18:1) -> 9 Acetyl-CoA + AMP + 7 FADH2 + 8 H+ + 8 NADH + Diphosphate  (cytosol)

3. Fatty acid oxidation (octadecanoate)
   ATP + 9 CoA + 8 FAD + 8 H2O + 8 NAD+ + Octadecanoate (n-C18:0) -> 9 Acetyl-CoA + AMP + 8 FADH2 + 8 H+ + 8 NADH + Diphosphate  (cytosol)